Organism: Nocardioides perillae. Proteins placed by automatic annotation (unreviewed entries).

Other members. Genes: BJ989_002267 (A0A7Y9UL19), BJ989_001968 (A0A7Y9USE7)

Pathway: phospholipid metabolism (lipid metabolism) in Nocardioides perillae.
